Cell cycle organisation > mitosis and meiosis > metaphase to anaphase transition > Anaphase-Promoting Complex/Cyclosome (APC/C)-dependent ubiquitination > APC/C E3 ubiquitin protein ligase complex > platform subcomplex
Zostera marina, MapMan bin assignment (PLAZA 5.0)

Identifier: 13.3.3.1.1.1
Parent bin: Cell cycle organisation > mitosis and meiosis > metaphase to anaphase transition > Anaphase-Promoting Complex/Cyclosome (APC/C)-dependent ubiquitination > APC/C E3 ubiquitin protein ligase complex
Child terms with annotated genes: Cell cycle organisation > mitosis and meiosis > metaphase to anaphase transition > Anaphase-Promoting Complex/Cyclosome (APC/C)-dependent ubiquitination > APC/C E3 ubiquitin protein ligase complex > platform subcomplex > component APC1 (1); Cell cycle organisation > mitosis and meiosis > metaphase to anaphase transition > Anaphase-Promoting Complex/Cyclosome (APC/C)-dependent ubiquitination > APC/C E3 ubiquitin protein ligase complex > platform subcomplex > component APC4 (1); Cell cycle organisation > mitosis and meiosis > metaphase to anaphase transition > Anaphase-Promoting Complex/Cyclosome (APC/C)-dependent ubiquitination > APC/C E3 ubiquitin protein ligase complex > platform subcomplex > component APC5 (1)

Cell cycle organisation > mitosis and meiosis > metaphase to anaphase transition > Anaphase-Promoting Complex/Cyclosome (APC/C)-dependent ubiquitination > APC/C E3 ubiquitin protein ligase complex > platform subcomplex > component APC1 (1):
Zosma04g25610

Cell cycle organisation > mitosis and meiosis > metaphase to anaphase transition > Anaphase-Promoting Complex/Cyclosome (APC/C)-dependent ubiquitination > APC/C E3 ubiquitin protein ligase complex > platform subcomplex > component APC4 (1):
Zosma03g19410

Cell cycle organisation > mitosis and meiosis > metaphase to anaphase transition > Anaphase-Promoting Complex/Cyclosome (APC/C)-dependent ubiquitination > APC/C E3 ubiquitin protein ligase complex > platform subcomplex > component APC5 (1):
Zosma05g19770
